2-deoxy-D-ribose 1-phosphate degradation in Virgibacillus necropolis

Class: Carbohydrate degradation. Proteins placed by automatic annotation (unreviewed entries).

Sub-pathway: D-glyceraldehyde 3-phosphate and acetaldehyde from 2-deoxy-alpha-D-ribose 1-phosphate
Step 2 of 2: deoxyribose-phosphate aldolase (EC 4.1.2.4). Genes: deoC (CFK40_05870, A0A221MAD1), deoC (CFK40_09240, A0A221MI81)
  2-deoxy-D-ribose 5-phosphate = D-glyceraldehyde 3-phosphate + acetaldehyde [RHEA:12821]
